Insulin secretion - Carlito syrichta (Philippine tarsier)
KEGG pathway csyr04911
Organism: Carlito syrichta (Philippine tarsier) (Eukaryotes > Animals > Mammals > Primates)
Genes are placed on KEGG's reference pathway by orthology. The organism may not use every step.
Class: Organismal Systems > Endocrine system

Pancreatic beta cells are specialised endocrine cells that continuously sense the levels of blood sugar and other fuels and, in response, secrete insulin to maintain normal fuel homeostasis. Glucose-induced insulin secretion and its potentiation constitute the principal mechanism of insulin release. Glucose is transported by the glucose transporter (GLUT) into the pancreatic beta-cell. Metabolism of glucose generates ATP, which inhibits ATP-sensitive K+ channels and causes voltage-dependent Ca2+ influx. Elevation of [Ca2+]i triggers exocytotic release of insulin granules. Insulin secretion is further regulated by several hormones and neurotransmitters. Peptide hormones, such as glucagon-like peptide 1 (GLP-1), increase cAMP levels and thereby potentiate insulin secretion via the combined action of PKA and Epac2. Achetylcholine (ACh), a major parasympathetic neurotransmitter, binds to Gq-coupled receptors and activates phospholipase C- (PLC-), and the stimulatory effects involve activation of protein kinase C (PKC), which stimulates exocytosis. In addition, ACh mobilizes intracellular Ca2+ by activation of IP3 receptors.

[Interactions and regulation (reference wiring, genes placed by orthology)]
* ATP inhibits TRPM4 and ABCC8.
* Calcium cation activates CAMK2B group (CAMK2B, CAMK2A, CAMK2G, CAMK2D).
* GCG activates GLP1R.
* GLP1R activates 103251768 [GNAS]/103255823 [GNAS].
* 103251768 [GNAS]/103255823 [GNAS] activates ADCY2 group (ADCY2, ADCY3, ADCY4, ADCY5, ADCY6, ADCY7, ADCY8, ADCY9).
* ADCY2 group activates 3',5'-Cyclic AMP.
* 3',5'-Cyclic AMP activates PRKACB/PRKACA and RAPGEF4.
* PRKACB/PRKACA activates CREB1 group (CREB1, ATF2, ATF4, CREB3L3, CREB3L4, CREB3L2, CREB3L1, CREB3, CREB5, ATF6B), CACNA1C group (CACNA1C, CACNA1D, CACNA1F, CACNA1S) and ITPR3.
* PRKACB/PRKACA inhibits ABCC8.
* RAPGEF4 activates the complex of 103257309 [RIMS2] + 103270342 [PCLO] and RYR2.
* RAPGEF4 inhibits ABCC8.
* The complex of 103257309 [RIMS2] + 103270342 [PCLO] activates 103252465 [RAB3A].
* GIP activates GPR119.
* GPR119 activates 103251768 [GNAS]/103255823 [GNAS].
* ADCYAP1 activates ADCYAP1R1.
* ADCYAP1R1 activates 103251768 [GNAS]/103255823 [GNAS] and 103258399 [GNAQ]/103252789 [GNA11].
* 103258399 [GNAQ]/103252789 [GNA11] activates PLCB1 group (PLCB1, PLCB4, PLCB2, PLCB3).
* PLCB1 group activates D-myo-Inositol 1,4,5-trisphosphate and Diacylglycerol.
* D-myo-Inositol 1,4,5-trisphosphate activates ITPR3.
* Diacylglycerol activates PRKCA/PRKCB/PRKCG.
* CCK activates CCKAR.
* CCKAR activates 103258399 [GNAQ]/103252789 [GNA11].
* Acetylcholine activates CHRM3.
* CHRM3 activates 103258399 [GNAQ]/103252789 [GNA11].
* Fatty acid activates FFAR1.
* FFAR1 activates 103258399 [GNAQ]/103252789 [GNA11].

[Genes]
* FXYD2 (103255684): sodium/potassium-transporting ATPase subunit gamma [K01538]
* ATP1A4 (103261101): sodium/potassium-transporting ATPase subunit alpha-4 [K01539; EC 7.2.2.13]
* 103261102: sodium/potassium-transporting ATPase subunit alpha-2 isoform X1 [K01539; EC 7.2.2.13]
* ATP1A3 (103269847): sodium/potassium-transporting ATPase subunit alpha-3 [K01539; EC 7.2.2.13]
* ATP1A1 (103276099): sodium/potassium-transporting ATPase subunit alpha-1 [K01539; EC 7.2.2.13]
* ATP1B2 (103264638): sodium/potassium-transporting ATPase subunit beta-2 isoform X2 [K01540]
* ATP1B1 (103272428): sodium/potassium-transporting ATPase subunit beta-1 isoform X1 [K01540]
* ATP1B4 (103275208): protein ATP1B4 isoform X1 [K01540]
* PRKCA (103269994): protein kinase C alpha type [K02677; EC 2.7.11.13]
* CHRM3 (103271325): muscarinic acetylcholine receptor M3 [K04131]
* CCKAR (103257987): cholecystokinin A receptor [K04194]
* FFAR1 (103253691): free fatty acid receptor 1 [K04325]
* PRKACB (103253311): cAMP-dependent protein kinase catalytic subunit beta isoform X2 [K04345; EC 2.7.11.11]
* PRKACA (103266092): cAMP-dependent protein kinase catalytic subunit alpha [K04345; EC 2.7.11.11]
* RAPGEF4 (103267141): Rap guanine nucleotide exchange factor 4 [K04351]
* ATF4 (103267309): cyclic AMP-dependent transcription factor ATF-4 isoform X2 [K04374]
* ATF2 (103264952): cyclic AMP-dependent transcription factor ATF-2 isoform X1 [K04450]
* CAMK2B (103259587): calcium/calmodulin-dependent protein kinase type II subunit beta [K04515; EC 2.7.11.17]
* CAMK2A (103263365): calcium/calmodulin-dependent protein kinase type II subunit alpha isoform X2 [K04515; EC 2.7.11.17]
* CAMK2G (103271500): calcium/calmodulin-dependent protein kinase type II subunit gamma [K04515; EC 2.7.11.17]
* CAMK2D (103274919): calcium/calmodulin-dependent protein kinase type II subunit delta isoform X1 [K04515; EC 2.7.11.17]
* STX1A (103252226): syntaxin-1A [K04560]
* GLP1R (103270960): glucagon-like peptide 1 receptor [K04581]
* ADCYAP1R1 (103252837): pituitary adenylate cyclase-activating polypeptide type I receptor isoform X2 [K04587]
* 103251768: neuroendocrine secretory protein 55 [K04632]
* 103255823: guanine nucleotide-binding protein G(s) subunit alpha isoform X1 [K04632]
* 103258399: guanine nucleotide-binding protein G(q) subunit alpha [K04634]
* 103252789: guanine nucleotide-binding protein subunit alpha-11 [K04635]
* CACNA1C (103259018): voltage-dependent L-type calcium channel subunit alpha-1C [K04850]
* CACNA1D (103257199): voltage-dependent L-type calcium channel subunit alpha-1D isoform X1 [K04851]
* CACNA1F (103277252): voltage-dependent L-type calcium channel subunit alpha-1F isoform X1 [K04853]
* CACNA1S (103269543): voltage-dependent L-type calcium channel subunit alpha-1S isoform X1 [K04857]
* KCNMA1 (103261382): calcium-activated potassium channel subunit alpha-1 [K04936]
* KCNMB1 (103263398): potassium large conductance calcium-activated channel subfamily M beta member 1 [K04937]
* KCNMB2 (103253089): potassium large conductance calcium-activated channel subfamily M beta member 2 [K04938]
* KCNMB3 (103266235): potassium large conductance calcium-activated channel subfamily M beta member 3 [K04939]
* KCNMB4 (103269035): potassium large conductance calcium-activated channel subfamily M beta member 4 [K04941]
* KCNN2 (103269198): potassium intermediate/small conductance calcium-activated channel subfamily N member 2 [K04943]
* KCNN3 (103249994): potassium intermediate/small conductance calcium-activated channel subfamily N member 3 [K04944]
* KCNN4 (103271554): potassium intermediate/small conductance calcium-activated channel subfamily N member 4 [K04945]
* ITPR3 (103269243): inositol 1,4,5-trisphosphate receptor type 3 [K04960]
* RYR2 (103261654): ryanodine receptor 2 [K04962]
* TRPM4 (103266549): transient receptor potential cation channel subfamily M member 4 [K04979]
* KCNJ11 (103274376): potassium inwardly-rectifying channel subfamily J member 11 [K05004]
* ABCC8 (103274377): ATP-binding cassette subfamily C (CFTR/MRP) member 8 [K05032]
* CCK (103271079): cholecystokinin [K05226]
* GIP (103250630): gastric inhibitory polypeptide [K05258]
* GCG (103256182): glucagon [K05259]
* ADCYAP1 (103274776): LOW QUALITY PROTEIN: pituitary adenylate cyclase-activating polypeptide [K05262]
* PLCB1 (103257479): 1-phosphatidylinositol 4,5-bisphosphate phosphodiesterase beta-1 isoform X1 [K05858; EC 3.1.4.11]
* PLCB4 (103261218): 1-phosphatidylinositol 4,5-bisphosphate phosphodiesterase beta-4 isoform X1 [K05858; EC 3.1.4.11]
* PLCB2 (103272341): 1-phosphatidylinositol 4,5-bisphosphate phosphodiesterase beta-2 [K05858; EC 3.1.4.11]
* PLCB3 (103275147): 1-phosphatidylinositol 4,5-bisphosphate phosphodiesterase beta-3 [K05858; EC 3.1.4.11]
* CREB1 (103252293): cyclic AMP-responsive element-binding protein 1 isoform X1 [K05870]
* SLC2A1 (103275197): solute carrier family 2, facilitated glucose transporter member 1 [K07299]
* SLC2A2 (103260645): MFS transporter, SP family, solute carrier family 2 (facilitated glucose transporter), member 2 [K07593]
* 103252465: ras-related protein Rab-3A [K07882]
* ADCY2 (103252919): adenylate cyclase type 2 [K08042; EC 4.6.1.1]
* ADCY3 (103262642): adenylate cyclase type 3 [K08043; EC 4.6.1.1]
* ADCY4 (103272228): adenylate cyclase type 4 [K08044; EC 4.6.1.1]
* ADCY5 (103254816): adenylate cyclase type 5 [K08045; EC 4.6.1.1]
* ADCY6 (103273462): adenylate cyclase type 6 [K08046; EC 4.6.1.1]
* ADCY7 (103259338): adenylate cyclase type 7 [K08047; EC 4.6.1.1]
* ADCY8 (103267869): adenylate cyclase type 8 [K08048; EC 4.6.1.1]
* ADCY9 (103273680): adenylate cyclase type 9 [K08049; EC 4.6.1.1]
* GPR119 (103274006): glucose-dependent insulinotropic receptor [K08424]
* CREB5 (103273492): cyclic AMP-responsive element-binding protein 5 isoform X2 [K09047]
* CREB3L3 (103249547): LOW QUALITY PROTEIN: cyclic AMP-responsive element-binding protein 3-like protein 3 [K09048]
* CREB3L4 (103252136): cyclic AMP-responsive element-binding protein 3-like protein 4 [K09048]
* CREB3L2 (103257302): cyclic AMP-responsive element-binding protein 3-like protein 2 [K09048]
* CREB3L1 (103263755): cyclic AMP-responsive element-binding protein 3-like protein 1 [K09048]
* CREB3 (103265465): cyclic AMP-responsive element-binding protein 3 isoform X1 [K09048]
* ATF6B (103271306): cyclic AMP-dependent transcription factor ATF-6 beta isoform X3 [K09049]
* GCK (103259589): glucokinase isoform X1 [K12407; EC 2.7.1.2]
* VAMP2 (103263468): vesicle-associated membrane protein 2 isoform X1 [K13504]
* 103257309: regulating synaptic membrane exocytosis protein 2 [K15297]
* 103270342: protein piccolo [K16882]
* SNAP25 (103261977): synaptosomal-associated protein 25 isoform X1 [K18211]
* PRKCB (103251444): protein kinase C beta type isoform X1 [K19662; EC 2.7.11.13]
* PRKCG (103276479): protein kinase C gamma type [K19663; EC 2.7.11.13]
